Signaling by ERBB4

Organism: Sus scrofa
Source: Reactome R-SSC-1236394

Inferred computationally, by protein orthology, from the curated human pathway; names of forms and residue numbers follow that pathway's proteins.

Parent pathway: Signaling by Receptor Tyrosine Kinases
Sub-pathways:
- SHC1 events in ERBB4 signaling
- PI3K events in ERBB4 signaling
- Downregulation of ERBB4 signaling
- Nuclear signaling by ERBB4

References, PMID: 10508857, 20858735, 24374327, 9556621, 10744726, 1706616, 15534001, 19047365, 19193720, 25451196, 17545517, 9135143, 11679632, 16912174, 7565730, 16778220, 27641496, 9275162, 24218551, 7929212, 14973552, 16061658, 24050403, 16978839, 16914727, 17463226, 26535009, 15985438, 16729043, 17018285, 9168115, 12114214, 12807903, 10722704, 24829397, 10867024, 26318331, 22308027, 8665853, 8617750, 25501036, 18721752, 22186019, 18653779, 15023535, 27189883, 12869563

Steps in order:

Step 1: ERBB4 binds NRGs or EGF-like ligands
Reaction: 3 NRGs/EGF-like ligands [extracellular region] + HER4 [plasma membrane] -> NRGs/EGFLs:ERBB4 [plasma membrane]
Where:
  NRGs/EGF-like ligands = any of EGF-like growth factors, NRG1/2/3/4
  EGF-like growth factors = any of BTC(32-111), EREG(63-108), HBEGF(63-148)
  NRG1/2/3/4 = any of NRG1, NRG2, NRG3
  HER4 = any of HER4 CYT-1 isoforms, ERBB4 JM-A CYT-2 isoform
  HER4 CYT-1 isoforms = any of ERBB4 JM-A CYT-1 isoform, ERBB4 JM-B CYT-1 isoform
  NRGs/EGFLs:ERBB4 = any of NRGs/EGF-like ligands:ERBB4jmAcyt2, NRGs/EGF-like ligands:ERBB4jmAcyt1, NRGs/EGF-like ligands:ERBB4jmBcyt1
  NRGs/EGF-like ligands:ERBB4jmAcyt2 = complex of NRGs/EGF-like ligands, ERBB4 JM-A CYT-2 isoform
  NRGs/EGF-like ligands:ERBB4jmAcyt1 = complex of ERBB4 JM-A CYT-1 isoform, NRGs/EGF-like ligands
  NRGs/EGF-like ligands:ERBB4jmBcyt1 = complex of NRGs/EGF-like ligands, ERBB4 JM-B CYT-1 isoform
References, PMID: 9275162, 9168115, 7929212, 9556621, 17545517, 9135143, 7565730
Followed by: step 4, step 5, step 2

Step 2: Homodimerization of ERBB4
Reaction: 2 NRGs/EGFLs:ERBB4 -> ERBB4 homodimers
Takes place in: plasma membrane
Where:
  ERBB4 homodimers = any of ERBB4cyt1 homodimers, ERBB4jmAcyt2 homodimer
  ERBB4cyt1 homodimers = any of ERBB4jmAcyt1 homodimer, ERBB4jmBcyt1 homodimer
  ERBB4jmAcyt1 homodimer = complex of 2 NRGs/EGF-like ligands:ERBB4jmAcyt1
  ERBB4jmBcyt1 homodimer = complex of 2 NRGs/EGF-like ligands:ERBB4jmBcyt1
  ERBB4jmAcyt2 homodimer = complex of 2 NRGs/EGF-like ligands:ERBB4jmAcyt2
References, PMID: 10867024
Followed by: step 3

Step 3: Trans-autophosphorylation of ERBB4 homodimers
Reaction: 16 ATP [cytosol] + ERBB4 homodimers [plasma membrane] -> 16 ADP [cytosol] + p-ERBB4 homodimers [plasma membrane]
Catalysed by: ERBB4 homodimers [plasma membrane], protein tyrosine kinase activity (EC 2.7.10.2)
Where:
  p-ERBB4 homodimers = any of p-ERBB4jmAcyt2 homodimer, p-ERBB4cyt1 homodimers
  p-ERBB4jmAcyt2 homodimer = complex of 2 NRGs/EGF-like ligands:p-ERBB4cyt2
  NRGs/EGF-like ligands:p-ERBB4cyt2 = complex of NRGs/EGF-like ligands, p-Y1172,Y1226-ERBB4 JM-A CYT-2 isoform
  p-Y1172,Y1226-ERBB4 JM-A CYT-2 isoform: with O4'-phospho-L-tyrosine at 1172, O4'-phospho-L-tyrosine at 1226
  p-ERBB4cyt1 homodimers = any of p-ERBB4jmAcyt1, p-ERBB4jmBcyt1
  p-ERBB4jmAcyt1 = complex of 2 NRGs/EGF-like ligands:P-ERBB4jmAcyt1
  NRGs/EGF-like ligands:P-ERBB4jmAcyt1 = complex of NRGs/EGF-like ligands, p-Y1056,Y1188,Y1242-ERBB4 JM-A CYT-1 isoform
  p-Y1056,Y1188,Y1242-ERBB4 JM-A CYT-1 isoform: with O4'-phospho-L-tyrosine at 1056, O4'-phospho-L-tyrosine at 1188, O4'-phospho-L-tyrosine at 1242
  p-ERBB4jmBcyt1 = complex of 2 NRGs/EGF-like ligands:P-ERBB4jmBcyt1
  NRGs/EGF-like ligands:P-ERBB4jmBcyt1 = complex of NRGs/EGF-like ligands, p-Y1046,Y1178,Y1232-ERBB4 JM-B CYT-1 isoform
  p-Y1046,Y1178,Y1232-ERBB4 JM-B CYT-1 isoform: with O4'-phospho-L-tyrosine at 1046, O4'-phospho-L-tyrosine at 1178, O4'-phospho-L-tyrosine at 1232
References, PMID: 25330739, 21441918, 8617750, 18721752
Leads on, in another pathway, to: Binding of p85 subunit of PI3K (PIK3R1) to p-ERBB4cyt1 homodimers (in PI3K events in ERBB4 signaling); SHC1 binds P-ERBB4 isoform dimers (in SHC1 events in ERBB4 signaling)

Step 4: ERBB4 forms heterodimers with EGFR
Reaction: EGF:EGFR + NRGs/EGFLs:ERBB4 -> ERBB4:EGFR heterodimer
Takes place in: plasma membrane
Where:
  EGF:EGFR = complex of EGFR, EGF(971-1023)
  ERBB4:EGFR heterodimer = complex of EGF:EGFR, NRGs/EGFLs:ERBB4
References, PMID: 8617750, 25140053, 7565730
Follows, from another pathway: EGFR binds EGF ligand (in Signaling by EGFR)

Step 5: ERBB4 forms heterodimers with ERBB3
Reaction: NRGs/EGFLs:ERBB4 + NRG1/2:ERBB3 -> ERBB4:ERBB3 heterodimer
Takes place in: plasma membrane
Where:
  NRG1/2:ERBB3 = complex of ERBB3-1, NRG1/2
  NRG1/2 = any of NRG2, NRG1
  ERBB4:ERBB3 heterodimer = complex of NRGs/EGFLs:ERBB4, NRG1/2:ERBB3
References, PMID: 7565730
Follows, from another pathway: ERBB3 binds neuregulins (in Signaling by ERBB2)

Genes (sub-pathways included) (35): A0A5K1UB41, APH1A, APH1B, BTC, EGF, EGFR, ERBB3, ERBB4, EREG, ESR1, GRB2, HBEGF, HRAS, ITCH, KRAS, NCSTN, NEDD4, NRAS, NRG1, NRG2, NRG3, PIK3R1, PSEN1, PSEN2, PSENEN, RPS27A, SHC1, SOS1, SRC, STAT5A, UBA52, UBC, WWOX, WWP1, YAP1